Tetrahydrofolate biosynthesis in Corynespora cassiicola Philippines

Class: Cofactor biosynthesis. Proteins placed by automatic annotation (unreviewed entries).

Sub-pathway: 4-aminobenzoate from chorismate
Step 1 of 2: aminodeoxychorismate synthase (EC 2.6.1.85). Genes: BS50DRAFT_564441 (A0A2T2N4A3), BS50DRAFT_578227 (A0A2T2N8L3)
  chorismate + L-glutamine = 4-amino-4-deoxychorismate + L-glutamate [RHEA:11672]

Sub-pathway: 7,8-dihydrofolate from 2-amino-4-hydroxy-6-hydroxymethyl-7,8-dihydropteridine diphosphate and 4-aminobenzoate
Step 1 of 2: dihydropteroate synthase (EC 2.5.1.15); 2-amino-4-hydroxy-6-hydroxymethyldihydropteridine diphosphokinase (EC 2.7.6.3); dihydroneopterin aldolase (EC 4.1.2.25). Genes: BS50DRAFT_609526 (A0A2T2NVP2)
  (7,8-dihydropterin-6-yl)methyl diphosphate + 4-aminobenzoate = 7,8-dihydropteroate + diphosphate [RHEA:19949]
  6-hydroxymethyl-7,8-dihydropterin + ATP = (7,8-dihydropterin-6-yl)methyl diphosphate + AMP + H(+) [RHEA:11412]
  7,8-dihydroneopterin = 6-hydroxymethyl-7,8-dihydropterin + glycolaldehyde [RHEA:10540]

Not placed at a step:
Other members. Genes: BS50DRAFT_595594 (A0A2T2P903)
